A KEGG organism pathway
Organism: Tessaracoccus flavescens (Prokaryotes > Bacteria > Actinomycetota > Tessaracoccus)
Genes are placed on KEGG's reference pathway by orthology. The organism may not use every step.

## Reaction sequence 1
Step 1: Tetrahydrofolate <=> 5,10-Methylenetetrahydrofolate. 5,10-Methylenetetrahydrofolate + Glycine + H2O <=> Tetrahydrofolate + L-Serine (R00945, EC 2.1.2.1). Catalysed by glycine hydroxymethyltransferase: BW733_11125.
Step 2: 5,10-Methylenetetrahydrofolate <=> 5,10-Methenyltetrahydrofolate. 5,10-Methylenetetrahydrofolate + NADP+ <=> 5,10-Methenyltetrahydrofolate + NADPH (R01220, EC 1.5.1.5). Catalysed by methylenetetrahydrofolate dehydrogenase (NADP+) / methenyltetrahydrofolate cyclohydrolase: BW733_13185.
Step 3: 5,10-Methenyltetrahydrofolate <=> 10-Formyltetrahydrofolate. 5,10-Methenyltetrahydrofolate + H2O <=> 10-Formyltetrahydrofolate + H+ (R01655, EC 3.5.4.9). Catalysed by methylenetetrahydrofolate dehydrogenase (NADP+) / methenyltetrahydrofolate cyclohydrolase: BW733_13185.
Step 4: 10-Formyltetrahydrofolate <=> Tetrahydrofolate. Tetrahydrofolate + Formate + ATP <=> ADP + Orthophosphate + 10-Formyltetrahydrofolate (R00943, EC 6.3.4.3). Catalysed by formate--tetrahydrofolate ligase: BW733_09080.

## Further reactions
  5-Methyltetrahydrofolate <=> Tetrahydrofolate. 5-Methyltetrahydrofolate + L-Homocysteine <=> Tetrahydrofolate + L-Methionine (R00946, EC 2.1.1.13). Catalysed by 5-methyltetrahydrofolate--homocysteine methyltransferase: BW733_16935.
  Tetrahydrofolate <=> 5,10-Methylenetetrahydrofolate. [Protein]-S8-aminomethyldihydrolipoyllysine + Tetrahydrofolate <=> Dihydrolipoylprotein + 5,10-Methylenetetrahydrofolate + Ammonia (R04125, EC 2.1.2.10). Catalysed by glycine cleavage system T protein (aminomethyltransferase): gcvT (BW733_01995).
  5,10-Methylenetetrahydrofolate <=> Dihydrofolate. dUMP + 5,10-Methylenetetrahydrofolate <=> Dihydrofolate + dTMP (R02101, EC 2.1.1.45). Catalysed by thymidylate synthase: BW733_13680.
  Dihydrofolate <=> Tetrahydrofolate. Tetrahydrofolate + NAD+ <=> Dihydrofolate + NADH + H+ (R00936, EC 1.5.1.3). Catalysed by dihydrofolate reductase: BW733_13690.
  Dihydrofolate <=> Tetrahydrofolate. Tetrahydrofolate + NADP+ <=> Dihydrofolate + NADPH + H+ (R00939, EC 1.5.1.3). Catalysed by dihydrofolate reductase: BW733_13690.
  5,10-Methylenetetrahydrofolate => 5-Methyltetrahydrofolate. 5-Methyltetrahydrofolate + NAD+ <=> 5,10-Methylenetetrahydrofolate + NADH + H+ (R07168, EC 1.5.1.54). Catalysed by methylenetetrahydrofolate reductase (NADH): BW733_02235.
  5,10-Methenyltetrahydrofolate => Folinic acid. Folinic acid <=> 5,10-Methenyltetrahydrofolate + H2O (R02300, EC 2.1.2.10). Catalysed by glycine cleavage system T protein (aminomethyltransferase): gcvT.
  Folinic acid => 5,10-Methenyltetrahydrofolate. ATP + Folinic acid + H+ <=> ADP + Orthophosphate + 5,10-Methenyltetrahydrofolate (R02301, EC 6.3.3.2). Catalysed by 5-formyltetrahydrofolate cyclo-ligase: BW733_11495.
  5,10-Methenyltetrahydrofolate => Tetrahydrofolate. 5'-Phosphoribosylglycinamide + 5,10-Methenyltetrahydrofolate + H2O <=> 5'-Phosphoribosyl-N-formylglycinamide + Tetrahydrofolate (R04326, EC 2.1.2.2). Catalysed by phosphoribosylglycinamide formyltransferase 1: BW733_13175.
  10-Formyltetrahydrofolate => Tetrahydrofolate. 10-Formyltetrahydrofolate + H2O <=> Formate + Tetrahydrofolate (R00944, EC 3.5.1.10). Catalysed by formyltetrahydrofolate deformylase: BW733_13255.
  10-Formyltetrahydrofolate => Tetrahydrofolate. L-Methionyl-tRNA + 10-Formyltetrahydrofolate <=> Tetrahydrofolate + N-Formylmethionyl-tRNA (R03940, EC 2.1.2.9). Catalysed by methionyl-tRNA formyltransferase: BW733_16475.
  10-Formyltetrahydrofolate <=> Tetrahydrofolate. 10-Formyltetrahydrofolate + 5'-Phosphoribosylglycinamide <=> Tetrahydrofolate + 5'-Phosphoribosyl-N-formylglycinamide (R04325, EC 2.1.2.2). Catalysed by phosphoribosylglycinamide formyltransferase 1: BW733_13175.
  10-Formyltetrahydrofolate <=> Tetrahydrofolate. 10-Formyltetrahydrofolate + 1-(5'-Phosphoribosyl)-5-amino-4-imidazolecarboxamide <=> Tetrahydrofolate + 1-(5'-Phosphoribosyl)-5-formamido-4-imidazolecarboxamide (R04560, EC 2.1.2.3). Catalysed by phosphoribosylaminoimidazolecarboxamide formyltransferase / IMP cyclohydrolase: BW733_13180.
  Folate => Tetrahydrofolate. Tetrahydrofolate + 2 NAD+ <=> Folate + 2 NADH + 2 H+ (R00937, EC 1.5.1.3). Catalysed by dihydrofolate reductase: BW733_13690.
  Folate => Tetrahydrofolate. Tetrahydrofolate + 2 NADP+ <=> Folate + 2 NADPH + 2 H+ (R00940, EC 1.5.1.3). Catalysed by dihydrofolate reductase: BW733_13690.
  Folate <=> Dihydrofolate. Dihydrofolate + NAD+ <=> Folate + NADH + H+ (R02235, EC 1.5.1.3). Catalysed by dihydrofolate reductase: BW733_13690.
  Folate <=> Dihydrofolate. Dihydrofolate + NADP+ <=> Folate + NADPH + H+ (R02236, EC 1.5.1.3). Catalysed by dihydrofolate reductase: BW733_13690.

The pathway described above: One carbon pool by folate - Tessaracoccus flavescens
KEGG pathway tfa00670
Class: Metabolism > Metabolism of cofactors and vitamins

## Modules complete in this genome
  C1-unit interconversion, prokaryotes (M00140)
  Glycine cleavage system (M00621)
